# Protein homeostasis > autophagy > phagophore expansion > ATG12-ATG5-ATG16 conjugation system > ubiquitin-fold protein (ATG12)

Organism: Brassica napus
Source: MapMan bin assignment (PLAZA 5.0)

Genes assigned to this bin (4):
- A05p35440
- A06p00460
- C05p53730
- C06p09980

Identifier: 19.3.3.3.1
Parent bin: Protein homeostasis > autophagy > phagophore expansion > ATG12-ATG5-ATG16 conjugation system
